A KEGG organism pathway
Organism: Trachypithecus francoisi (Francois's langur) (Eukaryotes > Animals > Mammals > Primates)
Projected from a reference pathway through KEGG orthologs, so not all of it need apply to this organism.

## Interactions and regulation (reference wiring, genes placed by orthology)
* PDGFRA activates PIK3CA group (PIK3CA, PIK3CB, PIK3CD, PIK3R1, PIK3R2, PIK3R3) and GRB2.
* GRB2 activates SOS1/SOS2.
* SOS1/SOS2 activates HRAS/NRAS.
* HRAS/NRAS activates RAF1/117084479 [RAF1].
* RAF1/117084479 [RAF1] activates MAP2K1/MAP2K2 by phosphorylation.
* MAP2K1/MAP2K2 activates MAPK3/MAPK1 by phosphorylation.
* MAPK3/MAPK1 activates ELK1/117080423 [ELK1] and SP1.
* PIK3CA group activates Phosphatidylinositol-3,4,5-trisphosphate.
* Phosphatidylinositol-3,4,5-trisphosphate activates AKT1/AKT3/AKT2.
* AKT1/AKT3/AKT2 activates IKBKG/CHUK/IKBKB by phosphorylation.
* AKT1/AKT3/AKT2 inhibits the complex of TSC2 + TSC1.
* The complex of TSC2 + TSC1 inhibits RHEB.
* RHEB activates MTOR.
* MTOR inhibits EIF4EBP1/117077273 [EIF4EBP1] by phosphorylation.
* MTOR activates RPS6KB1/RPS6KB2 by phosphorylation.
* IKBKG/CHUK/IKBKB indirectly activates NFKB1/RELA.
* EGFR activates GRB2.
* EGFR indirectly activates PIK3CA group.
* TNF activates TNFRSF1A.
* TNFRSF1A activates the complex of RIPK1 + TRADD + TRAF5 + TRAF2.
* The complex of RIPK1 + TRADD + TRAF5 + TRAF2 activates CHUK/IKBKB/IKBKG.
* CHUK/IKBKB/IKBKG phosphorylates NFKBIA.
* NFKBIA dissociates from NFKB1/RELA.
* NFKB1/RELA induces expression of CCL2, CCL5, CXCL8 and IL6.
* The complex of ITGAV + ITGB3 activates SRC.
* SRC activates RAC1 group (RAC1, RAC2, RAC3, 117085754 [RAC1]).
* RAC1 group inhibits RHOA.
* CGAS activates Cyclic GMP-AMP.
* Cyclic GMP-AMP activates STING1.
* STING1 activates TBK1.
* TBK1 activates IRF3 by phosphorylation.
* IRF3 induces expression of IFNA2 group (IFNA2, IFNA8, 117098645 [IFNA], 117098649 [IFNA], 117098650 [IFNA], 117098651 [IFNA], 117099353 [IFNA], 117099354 [IFNA], 117099357 [IFNA]) and IFNB1.
* IL1B activates IL1R1.
* IL1R1 indirectly activates CHUK/IKBKB/IKBKG.
* GNB1 group (GNB1, GNB2, GNB3, GNB4, GNB5, GNG2, GNG3, GNG4, GNG5, GNG7, GNG8, GNG10, GNG11, GNG12, GNG13, GNGT1, GNGT2, 117062877 [GNG5], 117079628 [GNG5], 117085990 [GNG5], 117098113 [GNG5], 117070184 [GNG10], 117098624 [GNG10]) activates PIK3CA group.
* AKT1/AKT3/AKT2 activates CHUK/IKBKB/IKBKG by phosphorylation.
* GNAQ/GNA11 activates PLCB4 group (PLCB4, PLCB1, PLCB2, PLCB3).
* PLCB4 group activates D-myo-Inositol 1,4,5-trisphosphate and Diacylglycerol.
* D-myo-Inositol 1,4,5-trisphosphate activates ITPR1/ITPR2/ITPR3.
* Calcium cation activates CALM2 group (CALM2, CALML4, CALM1, CALML3, CALML5, CALM3, CALML6, 117069878 [CALM], 117070827 [CALM], 117079553 [CALM], 117095064 [CALM]).
* CALM2 group binds PPP3CA group (PPP3CA, PPP3CB, PPP3CC, PPP3R2, PPP3R1).
* PPP3CA group activates NFATC1 group (NFATC1, NFATC2, NFATC3, NFATC4) by dephosphorylation.
* NFATC1 group induces expression of CXCL8 and PTGS2.
* PTGS2 indirectly activates Prostaglandin E2.
* Prostaglandin E2 activates PTGER1 group (PTGER1, PTGER2, PTGER3, PTGER4).
* PTGER1 group activates 117068997 [GNAS]/117069000 [GNAS], GNAI1 group (GNAI1, GNAI3, GNAI2, GNAO1) and GNB1 group.
* PIK3CA group indirectly activates AKT1/AKT3/AKT2.
* AKT1/AKT3/AKT2 inhibits GSK3B.
* GSK3B inhibits CTNNB1.
* CTNNB1 induces expression of CCND1 and MYC.
* GNAI1 group inhibits ADCY1 group (ADCY1, ADCY2, ADCY3, ADCY4, ADCY5, ADCY6, ADCY7, ADCY8, ADCY9).
* ADCY1 group indirectly activates PRKACA/PRKACB/PRKACG.
* PRKACA/PRKACB/PRKACG indirectly activates CTNNB1.
* 117068997 [GNAS]/117069000 [GNAS] activates ADCY1 group.
* GNA12/GNA13 activates ARHGEF1 group (ARHGEF1, ARHGEF11, ARHGEF12, AKAP13).
* ARHGEF1 group activates RHOA.
* RHOA activates ROCK1/ROCK2.
* ROCK1/ROCK2 activates CTNNB1.
* IL6 activates IL6R.
* IL6R activates JAK1.
* JAK1 activates STAT3.
* STAT3 induces expression of CCND1, PTGS2 and VEGFA.
* GNB1 group activates PLCB4 group.
* GNB1 group indirectly activates RHOA.
* RHOA indirectly activates MAP2K6.
* MAP2K6 activates MAPK13 group (MAPK13, MAPK14, MAPK12, MAPK11).
* MAPK13 group indirectly activates CREB1 group (CREB1, ATF2, ATF4, CREB3L2, CREB3L3, CREB3L1, CREB3, CREB5, ATF6B).
* CXCL12 activates CXCR4.
* CXCR4 activates GNB1 group.
* PRKACA/PRKACB/PRKACG activates CREB1 group.
* Calcium cation activates PRKCA/PRKCB/PRKCG.
* PRKCA/PRKCB/PRKCG indirectly activates PTK2B.
* PTK2B activates the complex of PTK2 + CRK/CRKL + BCAR1 + PXN.
* IL10RA/IL10RB activates JAK1.
* The complex of TAP1/TAP2 + TAPBP binds the complex of PDIA3 + CALR.
* The complex of PDIA3 + CALR binds 117088385 [MHC1] group (117088385 [MHC1], 117088391 [MHC1], 117088392 [MHC1], 117088393 [MHC1], 117088394 [MHC1]).
* 117088385 [MHC1] group binds B2M.
* CDKN2A inhibits MDM2.
* MDM2 inhibits TP53.
* TP53 induces expression of CDKN1A.
* CDKN1A inhibits the complex of CDK4/CDK6 + CCND1.
* The complex of CDK4/CDK6 + CCND1 phosphorylates RB1.
* RB1 dissociates from E2F1/E2F2/E2F3.
* CCL5 activates CCR1/CCR3/CCR5.
* CDKN2A inhibits the complex of CDK4/CDK6 + CCND1.
* TNFRSF1A binds TRADD.
* TRADD activates FADD.
* FADD activates CASP8.
* CASP8 activates BID and CASP3/117075139 [CASP3]/117083313 [CASP3].
* BID activates BAX and BAK1/117096195 [BAK].
* BAK1/117096195 [BAK] activates 117072525 [CYC] group (117072525 [CYC], 117072825 [CYC], 117078921 [CYC], 117078953 [CYC], 117079868 [CYC], 117080718 [CYC], 117081557 [CYC], 117083033 [CYC], 117093380 [CYC], 117096842 [CYC], 117097957 [CYC], 117098492 [CYC]).
* 117072525 [CYC] group activates CASP9.
* CASP9 activates CASP3/117075139 [CASP3]/117083313 [CASP3].
* BAX activates 117072525 [CYC] group.
* FASLG activates FAS.
* FAS activates FADD.

## Genes
* PIK3CA (117083761): phosphatidylinositol 4,5-bisphosphate 3-kinase catalytic subunit alpha isoform isoform X1 [K00922; EC 2.7.1.153]
* PIK3CB (117084122): phosphatidylinositol 4,5-bisphosphate 3-kinase catalytic subunit beta isoform [K00922; EC 2.7.1.153]
* PIK3CD (117093348): phosphatidylinositol 4,5-bisphosphate 3-kinase catalytic subunit delta isoform isoform X1 [K00922; EC 2.7.1.153]
* CDK4 (117089862): cyclin-dependent kinase 4 [K02089; EC 2.7.11.22]
* CDK6 (117073473): cyclin-dependent kinase 6 [K02091; EC 2.7.11.22]
* CTNNB1 (117083938): catenin beta-1 isoform X1 [K02105]
* BAX (117091541): apoptosis regulator BAX isoform X1 [K02159]
* CALM2 (117062348): calmodulin-2 [K02183]
* 117069878: calmodulin-1-like [K02183]
* CALML4 (117070455): LOW QUALITY PROTEIN: calmodulin-like protein 4 [K02183]
* 117070827: calmodulin-1 [K02183]
* CALM1 (117071553): calmodulin-1 [K02183]
* 117079553: calmodulin-1-like [K02183]
* CALML3 (117082197): calmodulin-like protein 3 [K02183]
* CALML5 (117082198): calmodulin-like protein 5 [K02183]
* CALM3 (117091446): calmodulin-3 [K02183]
* CALML6 (117093967): calmodulin-like protein 6 isoform X1 [K02183]
* 117095064: calmodulin-1-like [K02183]
* 117075139: caspase-3-like isoform X1 [K02187; EC 3.4.22.56]
* 117083313: caspase-3-like isoform X1 [K02187; EC 3.4.22.56]
* CASP3 (117086196): caspase-3 isoform X1 [K02187; EC 3.4.22.56]
* FADD (117079989): FAS-associated death domain protein [K02373]
* NFKB1 (117085710): nuclear factor NF-kappa-B p105 subunit isoform X1 [K02580]
* PIK3R1 (117065206): phosphatidylinositol 3-kinase regulatory subunit alpha isoform X1 [K02649]
* PIK3R2 (117075022): phosphatidylinositol 3-kinase regulatory subunit beta [K02649]
* PIK3R3 (117092662): phosphatidylinositol 3-kinase regulatory subunit gamma isoform X1 [K02649]
* PRKCA (117067396): protein kinase C alpha type isoform X1 [K02677; EC 2.7.11.13]
* HRAS (117081688): GTPase HRas isoform X1 [K02833]
* RIPK1 (117086621): receptor-interacting serine/threonine-protein kinase 1 [K02861; EC 2.7.11.1]
* GSK3B (117083458): glycogen synthase kinase-3 beta isoform X1 [K03083; EC 2.7.11.26]
* SOS1 (117062427): son of sevenless homolog 1 isoform X1 [K03099]
* SOS2 (117069667): LOW QUALITY PROTEIN: son of sevenless homolog 2 [K03099]
* TNF (117086926): tumor necrosis factor isoform X1 [K03156]
* TNFRSF1A (117090649): tumor necrosis factor receptor superfamily member 1A [K03158]
* TRADD (117087931): tumor necrosis factor receptor type 1-associated DEATH domain protein isoform X1 [K03171]
* TRAF2 (117099135): TNF receptor-associated factor 2 isoform X1 [K03173; EC 2.3.2.27]
* CCR1 (117080145): C-C chemokine receptor type 1 [K04176]
* CCR3 (117080149): C-C chemokine receptor type 3 [K04178]
* CCR5 (117080157): C-C chemokine receptor type 5 [K04180]
* CXCR4 (117095065): C-X-C chemokine receptor type 4 [K04189]
* PTGER1 (117076274): prostaglandin E2 receptor EP1 subtype [K04258]
* PTGER2 (117069645): prostaglandin E2 receptor EP2 subtype [K04259]
* PTGER3 (117092092): prostaglandin E2 receptor EP3 subtype isoform X1 [K04260]
* PTGER4 (117065052): prostaglandin E2 receptor EP4 subtype [K04261]
* PRKACA (117074523): cAMP-dependent protein kinase catalytic subunit alpha isoform X1 [K04345; EC 2.7.11.11]
* PRKACB (117092158): cAMP-dependent protein kinase catalytic subunit beta isoform X1 [K04345; EC 2.7.11.11]
* PRKACG (117098498): cAMP-dependent protein kinase catalytic subunit gamma [K04345; EC 2.7.11.11]
* GNA12 (117073210): guanine nucleotide-binding protein subunit alpha-12 isoform X1 [K04346]
* GNG12 (117092073): guanine nucleotide-binding protein G(I)/G(S)/G(O) subunit gamma-12 [K04347]
* PPP3CA (117064180): serine/threonine-protein phosphatase 2B catalytic subunit alpha isoform isoform X1 [K04348; EC 3.1.3.16]
* PPP3CB (117082599): serine/threonine-protein phosphatase 2B catalytic subunit beta isoform isoform X1 [K04348; EC 3.1.3.16]
* PPP3CC (117093193): serine/threonine-protein phosphatase 2B catalytic subunit gamma isoform isoform X1 [K04348; EC 3.1.3.16]
* EGFR (117073506): epidermal growth factor receptor isoform X1 [K04361; EC 2.7.10.1]
* PDGFRA (117085606): platelet-derived growth factor receptor alpha [K04363; EC 2.7.10.1]
* GRB2 (117066678): growth factor receptor-bound protein 2 [K04364]
* RAF1 (117083269): RAF proto-oncogene serine/threonine-protein kinase isoform X1 [K04366; EC 2.7.11.1]
* 117084479: LOW QUALITY PROTEIN: RAF proto-oncogene serine/threonine-protein kinase-like [K04366; EC 2.7.11.1]
* MAP2K1 (117070473): dual specificity mitogen-activated protein kinase kinase 1 [K04368; EC 2.7.12.2]
* MAP2K2 (117076490): dual specificity mitogen-activated protein kinase kinase 2 [K04369; EC 2.7.12.2]
* MAPK3 (117087606): mitogen-activated protein kinase 3 isoform X1 [K04371; EC 2.7.11.24]
* MAPK1 (117096627): mitogen-activated protein kinase 1 [K04371; EC 2.7.11.24]
* ATF4 (117096463): cyclic AMP-dependent transcription factor ATF-4 [K04374]
* ELK1 (117078321): ETS domain-containing protein Elk-1 isoform X1 [K04375]
* 117080423: ETS domain-containing protein Elk-1 [K04375]
* MYC (117078846): myc proto-oncogene protein [K04377]
* IL1R1 (117062283): interleukin-1 receptor type 1 isoform X1 [K04386]
* FASLG (117074605): tumor necrosis factor ligand superfamily member 6 [K04389]
* FAS (117086221): tumor necrosis factor receptor superfamily member 6 isoform X1 [K04390]
* RAC1 (117073672): ras-related C3 botulinum toxin substrate 1 isoform X1 [K04392]
* 117085754: ras-related C3 botulinum toxin substrate 1-like [K04392]
* CASP8 (117094661): caspase-8 isoform X1 [K04398; EC 3.4.22.61]
* CASP9 (117093253): caspase-9 isoform X1 [K04399; EC 3.4.22.62]
* MAP2K6 (117066601): dual specificity mitogen-activated protein kinase kinase 6 isoform X1 [K04433; EC 2.7.12.2]
* CRK (117067958): adapter molecule crk isoform X1 [K04438]
* CRKL (117096632): crk-like protein [K04438]
* MAPK13 (117087120): mitogen-activated protein kinase 13 isoform X1 [K04441; EC 2.7.11.24]
* MAPK14 (117087121): mitogen-activated protein kinase 14 isoform X1 [K04441; EC 2.7.11.24]
* MAPK12 (117096273): mitogen-activated protein kinase 12 isoform X1 [K04441; EC 2.7.11.24]
* MAPK11 (117096276): mitogen-activated protein kinase 11 [K04441; EC 2.7.11.24]
* NFATC1 (117064215): nuclear factor of activated T-cells, cytoplasmic 1 isoform X1 [K04446]
* ATF2 (117094833): cyclic AMP-dependent transcription factor ATF-2 isoform X1 [K04450]
* TP53 (117067758): cellular tumor antigen p53 isoform X1 [K04451]
* AKT1 (117071286): RAC-alpha serine/threonine-protein kinase [K04456; EC 2.7.11.1]
* AKT3 (117076331): RAC-gamma serine/threonine-protein kinase isoform X1 [K04456; EC 2.7.11.1]
* AKT2 (117091956): RAC-beta serine/threonine-protein kinase isoform X1 [K04456; EC 2.7.11.1]
* CHUK (117068535): inhibitor of nuclear factor kappa-B kinase subunit alpha isoform X1 [K04467; EC 2.7.11.10]
* CCND1 (117081518): G1/S-specific cyclin-D1 [K04503]
* RHOA (117081433): transforming protein RhoA [K04513]
* ROCK1 (117064083): rho-associated protein kinase 1 isoform X1 [K04514; EC 2.7.11.39]
* IL1B (117062188): interleukin-1 beta [K04519]
* GNAO1 (117087809): guanine nucleotide-binding protein G(o) subunit alpha isoform X1 [K04534]
* GNB1 (117093437): guanine nucleotide-binding protein G(I)/G(S)/G(T) subunit beta-1 [K04536]
* GNB2 (117072288): guanine nucleotide-binding protein G(I)/G(S)/G(T) subunit beta-2 [K04537]
* GNB4 (117083766): guanine nucleotide-binding protein subunit beta-4 [K04538]
* GNB5 (117070643): guanine nucleotide-binding protein subunit beta-5 [K04539]
* GNG3 (117081093): guanine nucleotide-binding protein G(I)/G(S)/G(O) subunit gamma-3 [K04540]
* GNG4 (117075268): guanine nucleotide-binding protein G(I)/G(S)/G(O) subunit gamma-4 isoform X1 [K04541]
* 117062877: guanine nucleotide-binding protein G(I)/G(S)/G(O) subunit gamma-5-like [K04542]
* 117079628: guanine nucleotide-binding protein G(I)/G(S)/G(O) subunit gamma-5-like [K04542]
* 117085990: guanine nucleotide-binding protein G(I)/G(S)/G(O) subunit gamma-5-like [K04542]
* GNG5 (117092172): guanine nucleotide-binding protein G(I)/G(S)/G(O) subunit gamma-5 [K04542]
* 117098113: guanine nucleotide-binding protein G(I)/G(S)/G(O) subunit gamma-5-like [K04542]
* GNG7 (117075701): guanine nucleotide-binding protein G(I)/G(S)/G(O) subunit gamma-7 [K04543]
* GNG8 (117091448): guanine nucleotide-binding protein G(I)/G(S)/G(O) subunit gamma-8 [K04544]
* 117070184: guanine nucleotide-binding protein G(I)/G(S)/G(O) subunit gamma-10-like [K04545]
* 117098624: guanine nucleotide-binding protein G(I)/G(S)/G(O) subunit gamma-10-like [K04545]
* GNG10 (117098837): guanine nucleotide-binding protein G(I)/G(S)/G(O) subunit gamma-10 [K04545]
* GNG11 (117072627): guanine nucleotide-binding protein G(I)/G(S)/G(O) subunit gamma-11 [K04546]
* GNG13 (117097878): guanine nucleotide-binding protein G(I)/G(S)/G(O) subunit gamma-13 [K04547]
* GNGT1 (117072272): guanine nucleotide-binding protein G(T) subunit gamma-T1 [K04548]
* GNGT2 (117067187): guanine nucleotide-binding protein G(I)/G(S)/G(O) subunit gamma-T2 [K04549]
* GNAI1 (117072581): guanine nucleotide-binding protein G(i) subunit alpha-1 [K04630]
* GNAI3 (117075132): guanine nucleotide-binding protein G(i) subunit alpha [K04630]
* GNAI2 (117081788): guanine nucleotide-binding protein G(i) subunit alpha-2 [K04630]
* 117068997: neuroendocrine secretory protein 55 [K04632]
* 117069000: guanine nucleotide-binding protein G(s) subunit alpha isoform X1 [K04632]
* GNAQ (117098435): guanine nucleotide-binding protein G(q) subunit alpha isoform X1 [K04634]
* GNA11 (117074394): guanine nucleotide-binding protein subunit alpha-11 [K04635]
* GNA13 (117067409): guanine nucleotide-binding protein subunit alpha-13 [K04639]
* SP1 (117090035): transcription factor Sp1 [K04684]
* RPS6KB1 (117067326): ribosomal protein S6 kinase beta-1 isoform X1 [K04688; EC 2.7.11.1]
* RPS6KB2 (117080241): ribosomal protein S6 kinase beta-2 isoform X1 [K04688; EC 2.7.11.1]
* STAT3 (117066962): signal transducer and activator of transcription 3 isoform X1 [K04692]
* BID (117096070): BH3-interacting domain death agonist isoform X1 [K04726]
* NFKBIA (117069810): NF-kappa-B inhibitor alpha [K04734]
* RELA (117081405): transcription factor p65 [K04735]
* ITPR1 (117083173): inositol 1,4,5-trisphosphate receptor type 1 isoform X1 [K04958]
* ITPR2 (117090367): inositol 1,4,5-trisphosphate receptor type 2 isoform X1 [K04959]
* ITPR3 (117087057): inositol 1,4,5-trisphosphate receptor type 3 [K04960]
* 117094540: C-X-C chemokine receptor type 2 [K05050]
* IL6R (117075908): interleukin-6 receptor subunit alpha isoform X1 [K05055]
* IL10RA (117081397): interleukin-10 receptor subunit alpha [K05134]
* IL10RB (117095710): interleukin-10 receptor subunit beta isoform X1 [K05135]
* IL6 (117072793): interleukin-6 isoform X1 [K05405]
* CCL3 (117089354): C-C motif chemokine 3 [K05408]
* 117090151: C-C motif chemokine 3-like 1 [K05408]
* TBK1 (117089816): serine/threonine-protein kinase TBK1 isoform X1 [K05410; EC 2.7.11.10]
* IRF3 (117091591): interferon regulatory factor 3 isoform X1 [K05411]
* 117098645: interferon alpha-4-like [K05414]
* 117098649: interferon alpha-6 [K05414]
* 117098650: interferon alpha-1/13 [K05414]
* 117098651: interferon alpha-1/13-like [K05414]
* IFNA2 (117098652): interferon alpha-2 [K05414]
* 117099353: interferon alpha-4 [K05414]
* 117099354: interferon alpha-14 [K05414]
* IFNA8 (117099355): interferon alpha-8 [K05414]
* 117099357: interferon alpha-1/13 [K05414]
* IFNB1 (117098642): interferon beta [K05415]
* VEGFA (117087278): vascular endothelial growth factor A isoform X1 [K05448]
* CX3CL1 (117087845): fractalkine [K05508]
* TAP1 (117087011): antigen peptide transporter 1 isoform X1 [K05653; EC 7.4.2.14]
* TAP2 (117087012): antigen peptide transporter 2 isoform X1 [K05654; EC 7.4.2.14]
* SRC (117068749): proto-oncogene tyrosine-protein kinase Src [K05704; EC 2.7.10.2]
* PTK2 (117079459): focal adhesion kinase 1 isoform X1 [K05725; EC 2.7.10.2]
* BCAR1 (117088057): LOW QUALITY PROTEIN: breast cancer anti-estrogen resistance protein 1 [K05726]
* PXN (117089305): paxillin isoform X1 [K05760]
* PLCB4 (117068469): 1-phosphatidylinositol 4,5-bisphosphate phosphodiesterase beta-4 isoform X1 [K05858; EC 3.1.4.11]
* PLCB1 (117068471): 1-phosphatidylinositol 4,5-bisphosphate phosphodiesterase beta-1 isoform X1 [K05858; EC 3.1.4.11]
* PLCB2 (117070870): 1-phosphatidylinositol 4,5-bisphosphate phosphodiesterase beta-2 isoform X1 [K05858; EC 3.1.4.11]
* PLCB3 (117080608): 1-phosphatidylinositol 4,5-bisphosphate phosphodiesterase beta-3 [K05858; EC 3.1.4.11]
* CREB1 (117094598): cyclic AMP-responsive element-binding protein 1 isoform X1 [K05870]
* PTK2B (117093809): protein-tyrosine kinase 2-beta isoform X1 [K05871; EC 2.7.10.2]
* PPP3R2 (117098896): calcineurin subunit B type 2 [K06268]
* PPP3R1 (117099768): calcineurin subunit B type 1 isoform X1 [K06268]
* ITGAV (117094753): integrin alpha-V isoform X1 [K06487]
* ITGB3 (117067460): integrin beta-3 isoform X1 [K06493]
* RB1 (117063258): retinoblastoma-associated protein [K06618]
* E2F3 (117086783): transcription factor E2F3 isoform X1 [K06620]
* CDKN2A (117098660): cyclin-dependent kinase inhibitor 2A isoform X1 [K06621]
* CDKN1A (117087134): cyclin-dependent kinase inhibitor 1 [K06625]
* MDM2 (117089769): E3 ubiquitin-protein ligase Mdm2 isoform X1 [K06643; EC 2.3.2.27]
* 117088385: LOW QUALITY PROTEIN: patr class I histocompatibility antigen, B-2 alpha chain-like [K06751]
* 117088391: class I histocompatibility antigen, Gogo-B*0102 alpha chain-like [K06751]
* 117088392: popy Class I histocompatibility antigen, A-1 alpha chain isoform X1 [K06751]
* 117088393: mamu class I histocompatibility antigen, alpha chain F [K06751]
* 117088394: popy class I histocompatibility antigen, alpha chain E isoform X1 [K06751]
* MTOR (117093322): serine/threonine-protein kinase mTOR isoform X1 [K07203; EC 2.7.11.1]
* 117077273: eukaryotic translation initiation factor 4E binding protein 1 [K07205]
* EIF4EBP1 (117094781): eukaryotic translation initiation factor 4E-binding protein 1 [K07205]
* TSC1 (117073735): hamartin isoform X1 [K07206]
* TSC2 (117097810): tuberin isoform X1 [K07207]
* RHEB (117073572): GTP-binding protein Rheb [K07208]
* IKBKB (117095630): inhibitor of nuclear factor kappa-B kinase subunit beta isoform X1 [K07209; EC 2.7.11.10]
* IKBKG (117078341): LOW QUALITY PROTEIN: NF-kappa-B essential modulator [K07210]
* ARHGEF12 (117081632): rho guanine nucleotide exchange factor 12 isoform X1 [K07532]
* GNB3 (117090616): guanine nucleotide-binding protein G(I)/G(S)/G(T) subunit beta-3 [K07825]
* GNG2 (117069650): guanine nucleotide-binding protein G(I)/G(S)/G(O) subunit gamma-2 isoform X1 [K07826]
* NRAS (117074634): GTPase NRas [K07828]
* RAC2 (117070036): ras-related C3 botulinum toxin substrate 2 [K07860]
* RAC3 (117066362): ras-related C3 botulinum toxin substrate 3 isoform X1 [K07861]
* ADCY1 (117073333): adenylate cyclase type 1 isoform X1 [K08041; EC 4.6.1.1]
* ADCY2 (117064735): adenylate cyclase type 2 isoform X1 [K08042; EC 4.6.1.1]
* ADCY3 (117062665): adenylate cyclase type 3 isoform X1 [K08043; EC 4.6.1.1]
* ADCY4 (117069900): adenylate cyclase type 4 isoform X1 [K08044; EC 4.6.1.1]
* ADCY5 (117083400): adenylate cyclase type 5 [K08045; EC 4.6.1.1]
* ADCY6 (117090196): adenylate cyclase type 6 [K08046; EC 4.6.1.1]
* ADCY7 (117087765): adenylate cyclase type 7 isoform X1 [K08047; EC 4.6.1.1]
* ADCY8 (117079299): LOW QUALITY PROTEIN: adenylate cyclase type 8 [K08048; EC 4.6.1.1]
* ADCY9 (117097725): adenylate cyclase type 9 isoform X1 [K08049; EC 4.6.1.1]
* B2M (117070742): beta-2-microglobulin isoform X1 [K08055]
* PDIA3 (117070762): protein disulfide-isomerase A3 [K08056; EC 5.3.4.1]
* CALR (117074470): calreticulin [K08057]
* TAPBP (117087041): TAP binding protein (tapasin) [K08058]
* 117072525: cytochrome c [K08738]
* 117072825: cytochrome c [K08738]
* 117078921: cytochrome c [K08738]
* 117078953: cytochrome c [K08738]
* 117079868: cytochrome c [K08738]
* 117080718: cytochrome c [K08738]
* 117081557: cytochrome c [K08738]
* 117083033: cytochrome c [K08738]
* 117093380: cytochrome c [K08738]
* 117096842: cytochrome c [K08738]
* 117097957: cytochrome c [K08738]
* 117098492: cytochrome c [K08738]
* CREB5 (117072944): cyclic AMP-responsive element-binding protein 5 isoform X1 [K09047]
* CREB3L2 (117073578): cyclic AMP-responsive element-binding protein 3-like protein 2 [K09048]
* CREB3L3 (117075642): cyclic AMP-responsive element-binding protein 3-like protein 3 isoform X1 [K09048]
* CREB3L1 (117079895): cyclic AMP-responsive element-binding protein 3-like protein 1 [K09048]
* CREB3 (117099006): cyclic AMP-responsive element-binding protein 3 [K09048]
* ATF6B (117086987): cyclic AMP-dependent transcription factor ATF-6 beta isoform X1 [K09049]
* E2F2 (117093139): transcription factor E2F2 isoform X1 [K09389]
* TRAF5 (117074021): TNF receptor-associated factor 5 [K09849]
* CXCL8 (117085498): interleukin-8 [K10030]
* CXCL12 (117082122): stromal cell-derived factor 1 isoform X1 [K10031]
* JAK1 (117092033): tyrosine-protein kinase JAK1 isoform X1 [K11217; EC 2.7.10.2]
* PTGS2 (117074573): prostaglandin G/H synthase 2 [K11987; EC 1.14.99.1]
* ARHGEF1 (117075630): rho guanine nucleotide exchange factor 1 isoform X1 [K12330]
* ARHGEF11 (117076436): rho guanine nucleotide exchange factor 11 isoform X1 [K12331]
* CCL5 (117067484): C-C motif chemokine 5 [K12499]
* STING1 (117065778): stimulator of interferon genes protein [K12654]
* 117089490: C-C motif chemokine 4-like [K12964]
* BAK1 (117087056): bcl-2 homologous antagonist/killer [K14021]
* 117096195: bcl-2 homologous antagonist/killer-like [K14021]
* CCL2 (117067528): C-C motif chemokine 2 [K14624]
* AKAP13 (117070261): A-kinase anchor protein 13 [K16529]
* NFATC2 (117068934): nuclear factor of activated T-cells, cytoplasmic 2 isoform X1 [K17332]
* NFATC3 (117088478): nuclear factor of activated T-cells, cytoplasmic 3 isoform X1 [K17333]
* NFATC4 (117069899): nuclear factor of activated T-cells, cytoplasmic 4 isoform X1 [K17334]
* ROCK2 (117062719): rho-associated protein kinase 2 isoform X1 [K17388; EC 2.7.11.39]
* E2F1 (117068658): LOW QUALITY PROTEIN: transcription factor E2F1 [K17454]
* CGAS (117087450): cyclic GMP-AMP synthase isoform X1 [K17834; EC 2.7.7.86]
* PRKCB (117087485): protein kinase C beta type isoform X1 [K19662; EC 2.7.11.13]
* PRKCG (117091710): protein kinase C gamma type isoform X1 [K19663; EC 2.7.11.13]
* TAPBPL (117090643): tapasin-related protein [K28445]

The pathway described above: Human cytomegalovirus infection - Trachypithecus francoisi (Francois's langur)
KEGG pathway tfn05163
Class: Human Diseases > Infectious disease: viral

Human cytomegalovirus (HCMV) is an enveloped, double-stranded DNA virus that is a member of beta-herpesvirus family. HCMV is best known for causing significant morbidity and mortality in immunocompromised populations. As with other herpesviruses, HCMV gB and gH/gL envelope glycoproteins are essential for virus entry. HCMV gB could activate the PDGFRA, and induce activation of the oncogenic PI3-K/AKT pathway. Though it is unlikely that HCMV by itself can act as an oncogenic factor, HCMV may have an oncomodulatory role, to catalyze an oncogenic process that has already been initiated. US28, one of the four HCMV-encoded vGPCRs (US27, US28, UL33 and UL78), also has a specific role in the oncomodulatory properties. In addition, HCMV has developed numerous mechanisms for manipulating the host immune system. The virally encoded US2, US3, US6 and US11 gene products all interfere with major histocompatibility complex (MHC) class I antigen presentation. HCMV encodes several immediate early (IE) antiapoptotic proteins (IE1, IE2, vMIA and vICA). These proteins might avoid immune clearance of infected tumor cells by cytotoxic lymphocytes and NK cells.
